EMBL GEMs Flavobacterium cauense R2A 7: Tyrosine, Tryptophan, and Phenylalanine Metabolism
Organism: Flavobacterium cauense R2A 7
18 reactions and 18 genes.
The model file names no subsystems; reactions are grouped by the subsystem or pathway that their identifiers have in BiGG, VMH, KEGG or MetaCyc, so a group may be only a fragment of its pathway.

1. 3-deoxy-D-arabino-heptulosonate 7-phosphate synthetase (DDPA), EC 2.5.1.54
   D-Erythrose 4-phosphate + H2O + Phosphoenolpyruvate -> 2-Dehydro-3-deoxy-D-arabino-heptonate 7-phosphate + Phosphate  (cytosol)
   Genes: WP_023569239.1

2. 3-dehydroquinate synthase (DHQS), EC 4.2.3.4
   2-Dehydro-3-deoxy-D-arabino-heptonate 7-phosphate -> 3-Dehydroquinate + Phosphate  (cytosol)
   Genes: WP_035118288.1

3. 3-dehydroquinate dehydratase, irreversible (DHQTi), EC 4.2.1.10
   3-Dehydroquinate -> 3-Dehydroshikimate + H2O  (cytosol)
   Genes: WP_023570943.1

4. Shikimate dehydrogenase (SHK3Dr), EC 1.1.1.282
   3-Dehydroshikimate + H+ + NADPH <-> NADP+ + Shikimate  (cytosol)
   Genes: WP_023570010.1

5. Shikimate kinase (SHKK), EC 2.7.1.71
   ATP + Shikimate -> ADP + H+ + Shikimate 5-phosphate  (cytosol)
   Genes: WP_023571019.1

6. 3-phosphoshikimate 1-carboxyvinyltransferase (PSCVT), EC 2.5.1.19
   Phosphoenolpyruvate + Shikimate 5-phosphate <-> 5-O-(1-Carboxyvinyl)-3-phosphoshikimate + Phosphate  (cytosol)
   Genes: WP_023569235.1

7. Chorismate synthase (CHORS), EC 4.2.3.5
   5-O-(1-Carboxyvinyl)-3-phosphoshikimate -> Chorismate + Phosphate  (cytosol)
   Genes: WP_023571270.1

8. Anthranilate synthase (ANS), EC 4.1.3.27
   Chorismate + L-Glutamine -> Anthranilate + L-Glutamate + H+ + Pyruvate  (cytosol)
   Genes: WP_023571658.1 or WP_035118410.1 or (WP_023571657.1 and WP_035118410.1)

9. Anthranilate phosphoribosyltransferase (ANPRT), EC 2.4.2.18
   Anthranilate + 5-Phospho-alpha-D-ribose 1-diphosphate -> Diphosphate + N-(5-Phospho-D-ribosyl)anthranilate  (cytosol)
   Genes: WP_023571658.1 or WP_035118410.1

10. Phosphoribosylanthranilate isomerase (irreversible) (PRAIi), EC 5.3.1.24
   N-(5-Phospho-D-ribosyl)anthranilate -> 1-(2-Carboxyphenylamino)-1-deoxy-D-ribulose 5-phosphate  (cytosol)
   Genes: WP_035118412.1

11. Indole-3-glycerol-phosphate synthase (IGPS), EC 4.1.1.48
   1-(2-Carboxyphenylamino)-1-deoxy-D-ribulose 5-phosphate + H+ -> C'-(3-Indolyl)-glycerol 3-phosphate + CO2 + H2O  (cytosol)
   Genes: WP_023571659.1 or WP_035118412.1

12. Tryptophan synthase (indoleglycerol phosphate) (TRPS1), EC 4.2.1.20
   C'-(3-Indolyl)-glycerol 3-phosphate + L-Serine -> Glyceraldehyde 3-phosphate + H2O + L-Tryptophan  (cytosol)
   Genes: WP_023571662.1

13. Tryptophan synthase (indoleglycerol phosphate) (TRPS3), EC 4.2.1.20
   C'-(3-Indolyl)-glycerol 3-phosphate -> Glyceraldehyde 3-phosphate + Indole  (cytosol)
   Genes: WP_023571662.1

14. Tryptophan synthase (indole) (TRPS2), EC 4.2.1.20
   Indole + L-Serine -> H2O + L-Tryptophan  (cytosol)
   Genes: WP_035118415.1

15. Phenylalanine transaminase (PHETA1), EC 2.6.1.9
   2-Oxoglutarate + L-Phenylalanine <-> L-Glutamate + Phenylpyruvate  (cytosol)
   Genes: WP_023570671.1 or WP_023571547.1 or WP_035117356.1

16. Tyrosine transaminase (TYRTA), EC 2.6.1.1, 2.6.1.5, 2.6.1.57
   2-Oxoglutarate + L-Tyrosine <-> 3-(4-Hydroxyphenyl)pyruvate + L-Glutamate  (cytosol)
   Genes: WP_023570671.1 or WP_035117356.1

17. Chorismate mutase (CHORM), EC 5.4.99.5
   Chorismate -> Prephenate  (cytosol)
   Genes: WP_023569239.1 or WP_035116714.1

18. Prephenate dehydratase (PPNDH), EC 4.2.1.91
   H+ + Prephenate -> CO2 + H2O + Phenylpyruvate  (cytosol)
   Genes: WP_035116714.1

Genes: WP_023571658.1, WP_035118410.1, WP_023571657.1, WP_023569239.1, WP_035116714.1, WP_023571270.1, WP_035118288.1, WP_023570943.1, WP_023571659.1, WP_035118412.1, WP_023570671.1, WP_023571547.1, WP_035117356.1, WP_023569235.1, WP_023570010.1, WP_023571019.1, WP_023571662.1, WP_035118415.1